RNA processing > RNA modification > N6-threonylcarbamoylation > KEOPS/EKC threonylcarbamoyl-AMP synthase complex > component BUD32
Populus trichocarpa, MapMan bin assignment (PLAZA 5.0)

Identifier: 16.5.2.2.2
Parent bin: RNA processing > RNA modification > N6-threonylcarbamoylation > KEOPS/EKC threonylcarbamoyl-AMP synthase complex

Genes assigned to this bin (2):
- LOC7464693 (uncharacterized LOC7464693)
- LOC7480688 (uncharacterized LOC7480688)
